Pathway: Citrate cycle (TCA cycle) - Delftia lacustris
KEGG pathway dla00020
Organism: Delftia lacustris (Prokaryotes > Bacteria > Betaproteobacteria > Delftia)
The steps and any description are KEGG's general ones. This genome's genes are matched to them by orthology.
Class: Metabolism > Carbohydrate metabolism

The citrate cycle (TCA cycle, Krebs cycle) is an important aerobic pathway for the final steps of the oxidation of carbohydrates and fatty acids. The cycle starts with acetyl-CoA, the activated form of acetate, derived from glycolysis and pyruvate oxidation for carbohydrates and from beta oxidation of fatty acids. The two-carbon acetyl group in acetyl-CoA is transferred to the four-carbon compound of oxaloacetate to form the six-carbon compound of citrate. In a series of reactions two carbons in citrate are oxidized to CO2 and the reaction pathway supplies NADH for use in the oxidative phosphorylation and other metabolic processes. The pathway also supplies important precursor metabolites including 2-oxoglutarate. At the end of the cycle the remaining four-carbon part is transformed back to oxaloacetate. According to the genome sequence data, many organisms seem to lack genes for the full cycle, but contain genes for specific segments.

[Citrate cycle (TCA cycle, Krebs cycle) (module M00009, complete in this genome)]
1. Acetyl-CoA + Oxaloacetate <=> Citrate. Citrate + CoA <=> Acetyl-CoA + H2O + Oxaloacetate (R00351, EC 2.3.3.1, 2.3.3.5). Catalysed by citrate synthase: I6G47_12095, I6G47_20650, I6G47_31535; 2-methylcitrate synthase: prpC (I6G47_26355).
2. Citrate <=> Isocitrate. Citrate <=> cis-Aconitate + H2O (R01325, EC 4.2.1.3). Catalysed by aconitate hydratase: I6G47_12015; aconitate hydratase 2 / 2-methylisocitrate dehydratase: acnB (I6G47_12040). Then: Isocitrate <=> cis-Aconitate + H2O (R01900, EC 4.2.1.3). Catalysed by aconitate hydratase: I6G47_12015; aconitate hydratase 2 / 2-methylisocitrate dehydratase: acnB. Alternatively: Citrate <=> Isocitrate (R01324, EC 4.2.1.3). Catalysed by aconitate hydratase: I6G47_12015; aconitate hydratase 2 / 2-methylisocitrate dehydratase: acnB.
3. Isocitrate => 2-Oxoglutarate. Isocitrate + NADP+ <=> Oxalosuccinate + NADPH + H+ (R01899, EC 1.1.1.42). Catalysed by isocitrate dehydrogenase: icd (I6G47_05820), I6G47_05900. Then: Oxalosuccinate <=> 2-Oxoglutarate + CO2 (R00268, EC 1.1.1.42). Catalysed by isocitrate dehydrogenase: icd, I6G47_05900. Alternatively: Isocitrate + NADP+ <=> 2-Oxoglutarate + CO2 + NADPH + H+ (R00267, EC 1.1.1.42). Catalysed by isocitrate dehydrogenase: icd, I6G47_05900.
4. 2-Oxoglutarate + Enzyme N6-(lipoyl)lysine => [Dihydrolipoyllysine-residue succinyltransferase] S-succinyldihydrolipoyllysine. 2-Oxoglutarate + Thiamin diphosphate <=> 3-Carboxy-1-hydroxypropyl-ThPP + CO2 (R00621, EC 1.2.4.2). Catalysed by 2-oxoglutarate dehydrogenase E1 component: I6G47_06525. Then: 3-Carboxy-1-hydroxypropyl-ThPP + Enzyme N6-(lipoyl)lysine <=> [Dihydrolipoyllysine-residue succinyltransferase] S-succinyldihydrolipoyllysine + Thiamin diphosphate (R03316, EC 1.2.4.2). Catalysed by 2-oxoglutarate dehydrogenase E1 component: I6G47_06525. Alternatively: 2-Oxoglutarate + Enzyme N6-(lipoyl)lysine <=> [Dihydrolipoyllysine-residue succinyltransferase] S-succinyldihydrolipoyllysine + CO2 (R01700, EC 1.2.4.2). Catalysed by 2-oxoglutarate dehydrogenase E1 component: I6G47_06525.
5. [Dihydrolipoyllysine-residue succinyltransferase] S-succinyldihydrolipoyllysine <=> Succinyl-CoA + Enzyme N6-(dihydrolipoyl)lysine. Succinyl-CoA + Enzyme N6-(dihydrolipoyl)lysine <=> CoA + [Dihydrolipoyllysine-residue succinyltransferase] S-succinyldihydrolipoyllysine (R02570, EC 2.3.1.61). Catalysed by 2-oxoglutarate dehydrogenase E2 component (dihydrolipoamide succinyltransferase): odhB (I6G47_06520).
6. Enzyme N6-(dihydrolipoyl)lysine <=> Enzyme N6-(lipoyl)lysine. Enzyme N6-(dihydrolipoyl)lysine + NAD+ <=> Enzyme N6-(lipoyl)lysine + NADH + H+ (R07618, EC 1.8.1.4). Catalysed by dihydrolipoyl dehydrogenase: I6G47_04040, lpdA (I6G47_04260), lpdA (I6G47_06515).
7. Succinyl-CoA <=> Succinate. ATP + Succinate + CoA <=> ADP + Orthophosphate + Succinyl-CoA (R00405, EC 6.2.1.5). Catalysed by succinyl-CoA synthetase alpha subunit: sucD (I6G47_20285); succinyl-CoA synthetase beta subunit: sucC (I6G47_20280). Alternatively: Succinyl-CoA + Acetate <=> Acetyl-CoA + Succinate (R10343, EC 2.8.3.18). Catalysed by succinyl-CoA:acetate CoA-transferase: I6G47_22105.
8. Succinate <=> Fumarate. Quinone + Succinate <=> Hydroquinone + Fumarate (R02164, EC 1.3.5.1). Catalysed by succinate dehydrogenase flavoprotein subunit: I6G47_12080; succinate dehydrogenase iron-sulfur subunit: I6G47_12085; succinate dehydrogenase cytochrome b subunit: sdhC (I6G47_12070); succinate dehydrogenase membrane anchor subunit: sdhD (I6G47_12075).
9. Fumarate <=> (S)-Malate. (S)-Malate <=> Fumarate + H2O (R01082, EC 4.2.1.2). Catalysed by fumarate hydratase, class I: I6G47_10535; fumarate hydratase, class II: fumC (I6G47_10530), I6G47_17475.
10. (S)-Malate <=> Oxaloacetate. (S)-Malate + NAD+ <=> Oxaloacetate + NADH + H+ (R00342, EC 1.1.1.37). Catalysed by malate dehydrogenase: I6G47_12060.

[Pyruvate oxidation, pyruvate => acetyl-CoA (module M00307, complete in this genome)]
1. Pyruvate + Thiamin diphosphate => 2-(alpha-Hydroxyethyl)thiamine diphosphate. Pyruvate + Thiamin diphosphate <=> 2-(alpha-Hydroxyethyl)thiamine diphosphate + CO2 (R00014, EC 1.2.4.1). Catalysed by pyruvate dehydrogenase E1 component: aceE (I6G47_04250), mdeB (I6G47_11720).
2. 2-(alpha-Hydroxyethyl)thiamine diphosphate + Enzyme N6-(lipoyl)lysine <=> [Dihydrolipoyllysine-residue acetyltransferase] S-acetyldihydrolipoyllysine + Thiamin diphosphate (R03270, EC 1.2.4.1). Catalysed by pyruvate dehydrogenase E1 component: aceE, mdeB.
3. [Dihydrolipoyllysine-residue acetyltransferase] S-acetyldihydrolipoyllysine <=> Acetyl-CoA + Enzyme N6-(dihydrolipoyl)lysine. Acetyl-CoA + Enzyme N6-(dihydrolipoyl)lysine <=> CoA + [Dihydrolipoyllysine-residue acetyltransferase] S-acetyldihydrolipoyllysine (R02569, EC 2.3.1.12). Catalysed by pyruvate dehydrogenase E2 component (dihydrolipoyllysine-residue acetyltransferase): aceF (I6G47_04255).
  Alternative to steps 1-3: Pyruvate => Acetyl-CoA. Pyruvate + CoA + NAD+ <=> Acetyl-CoA + CO2 + NADH + H+ (R00209, EC 1.2.1.104). Catalysed by pyruvate dehydrogenase E1 component: aceE, mdeB; dihydrolipoyl dehydrogenase: I6G47_04040, lpdA; pyruvate dehydrogenase E2 component (dihydrolipoyllysine-residue acetyltransferase): aceF.
4. Enzyme N6-(dihydrolipoyl)lysine <=> Enzyme N6-(lipoyl)lysine. Reaction R07618 (I6G47_04040, lpdA), as in step 6 of module M00009.

[Further reactions]
  Oxaloacetate => Phosphoenolpyruvate. GTP + Oxaloacetate <=> GDP + Phosphoenolpyruvate + CO2 (R00431, EC 4.1.1.32). Catalysed by phosphoenolpyruvate carboxykinase (GTP): I6G47_22265.
  Oxaloacetate => Phosphoenolpyruvate. ITP + Oxaloacetate <=> IDP + Phosphoenolpyruvate + CO2 (R00726, EC 4.1.1.32). Catalysed by phosphoenolpyruvate carboxykinase (GTP): I6G47_22265.

[Compounds on the reference map, across all species]
Pyruvate; Acetyl-CoA; 2-Oxoglutarate; Oxaloacetate; Succinate; Thiamin diphosphate; Phosphoenolpyruvate; Succinyl-CoA; Fumarate; (S)-Malate; Citrate; Isocitrate; cis-Aconitate; 2-(alpha-Hydroxyethyl)thiamine diphosphate; Oxalosuccinate; 3-Carboxy-1-hydroxypropyl-ThPP; Enzyme N6-(lipoyl)lysine; Enzyme N6-(dihydrolipoyl)lysine; [Dihydrolipoyllysine-residue succinyltransferase] S-succinyldihydrolipoyllysine; [Dihydrolipoyllysine-residue acetyltransferase] S-acetyldihydrolipoyllysine

[Modules complete in this genome]
  Citrate cycle, first carbon oxidation, oxaloacetate => 2-oxoglutarate (M00010)
  Citrate cycle, second carbon oxidation, 2-oxoglutarate => oxaloacetate (M00011)
  Gluconeogenesis, oxaloacetate => fructose-6P (M00003)
  Citrate cycle (TCA cycle, Krebs cycle) (M00009)
  Pyruvate oxidation, pyruvate => acetyl-CoA (M00307)
  Methylcitrate cycle (M00982)

[Related pathways]
  Glycolysis / Gluconeogenesis; Ascorbate and aldarate metabolism; Fatty acid biosynthesis; Fatty acid degradation; Oxidative phosphorylation; Arginine biosynthesis; Alanine, aspartate and glutamate metabolism; Valine, leucine and isoleucine degradation; Tyrosine metabolism; D-Amino acid metabolism; Glyoxylate and dicarboxylate metabolism
